Hydrogen sulfide biosynthesis in Pararhodobacter aggregans

Class: Sulfur metabolism. Proteins placed by automatic annotation (unreviewed entries).

Sub-pathway: sulfite from sulfate
Step 1 of 3: sulfate adenylyltransferase (EC 2.7.7.4). Genes: cysD (DDE23_15275, A0A2T7UP81)
  sulfate + ATP + H(+) = adenosine 5'-phosphosulfate + diphosphate [RHEA:18133]
Step 1 of 3: sulfate adenylyltransferase (EC 2.7.7.4); adenylyl-sulfate kinase (EC 2.7.1.25). Genes: cysC (DDE23_15280, A0A2T7UPC2)
  sulfate + ATP + H(+) = adenosine 5'-phosphosulfate + diphosphate [RHEA:18133]
  adenosine 5'-phosphosulfate + ATP = 3'-phosphoadenylyl sulfate + ADP + H(+) [RHEA:24152]
